NAD(+) biosynthesis in Neolewinella aquimaris

Class: Cofactor biosynthesis. Proteins placed by automatic annotation (unreviewed entries).

Sub-pathway: iminoaspartate from L-aspartate (oxidase route)
Step 1 of 1: L-aspartate oxidase (EC 1.4.3.16). Genes: GGR28_001739 (A0A840E5X9)
  L-aspartate + O2 = iminosuccinate + H2O2 [RHEA:25876]

Sub-pathway: nicotinate D-ribonucleotide from nicotinate
Step 1 of 1: nicotinate phosphoribosyltransferase (EC 6.3.4.21). Genes: GGR28_002491 (A0A840E2Q1)
  5-phospho-alpha-D-ribose 1-diphosphate + nicotinate + ATP + H2O = nicotinate beta-D-ribonucleotide + ADP + phosphate + diphosphate [RHEA:36163]

Sub-pathway: quinolinate from L-kynurenine
Step 2 of 3: kynureninase (EC 3.7.1.3). Genes: kynU (GGR28_002778, A0A840EDV8)
  3-hydroxy-L-kynurenine + H2O = 3-hydroxyanthranilate + L-alanine + H(+) [RHEA:25143]
  L-kynurenine + H2O = anthranilate + L-alanine + H(+) [RHEA:16813]

Sub-pathway: quinolinate from iminoaspartate
Step 1 of 1: quinolinate synthase (EC 2.5.1.72). Genes: nadA (GGR28_002560, A0A840E7L5)
  iminosuccinate + dihydroxyacetone phosphate = quinolinate + phosphate + 2 H2O + H(+) [RHEA:25888]

Sub-pathway: nicotinate D-ribonucleotide from quinolinate
Step 1 of 1: nicotinate-nucleotide diphosphorylase (carboxylating) (EC 2.4.2.19). Genes: GGR28_001611 (A0A840E0F4)
  nicotinate beta-D-ribonucleotide + CO2 + diphosphate = quinolinate + 5-phospho-alpha-D-ribose 1-diphosphate + 2 H(+) [RHEA:12733]

Sub-pathway: deamido-NAD(+) from nicotinate D-ribonucleotide
Step 1 of 1: nicotinate-nucleotide adenylyltransferase (EC 2.7.7.18). Genes: nadD (GGR28_001507, A0A840E194)
  nicotinate beta-D-ribonucleotide + ATP + H(+) = deamido-NAD(+) + diphosphate [RHEA:22860]

Sub-pathway: NAD(+) from deamido-NAD(+) (L-Gln route)
Step 1 of 1: NAD(+) synthase (glutamine-hydrolyzing) (EC 6.3.5.1). Genes: nadE (GGR28_003508, A0A840EGD1)
  deamido-NAD(+) + L-glutamine + ATP + H2O = L-glutamate + AMP + diphosphate + NAD(+) + H(+) [RHEA:24384]
